Heme O biosynthesis in Streptomyces curacoi

Class: Porphyrin-containing compound metabolism. Proteins placed by automatic annotation (unreviewed entries).

Sub-pathway: heme O from protoheme
Step 1 of 1: heme o synthase (EC 2.5.1.141). Genes: ctaB (AQI70_00880, A0A117PLR5)
  heme b + (2E,6E)-farnesyl diphosphate + H2O = Fe(II)-heme o + diphosphate [RHEA:28070]
